# Chloroalkane and chloroalkene degradation - Geobacter benzoatilyticus
KEGG pathway gbz00625
Organism: Geobacter benzoatilyticus (Prokaryotes > Bacteria > Thermodesulfobacteriota > Geobacter)
Projected from a reference pathway through KEGG orthologs, so not all of it need apply to this organism.
Class: Metabolism > Xenobiotics biodegradation and metabolism

## Reactions
  trans-3-Chloro-2-propene-1-ol => trans-3-Chloroallyl aldehyde. trans-3-Chloro-2-propene-1-ol + NAD+ <=> trans-3-Chloroallyl aldehyde + NADH + H+ (R05233, EC 1.1.1.1). Catalysed by alcohol dehydrogenase, propanol-preferring: JZM60_02700; alcohol dehydrogenase: JZM60_00175.
  cis-3-Chloro-2-propene-1-ol => cis-3-Chloroallyl aldehyde. cis-3-Chloro-2-propene-1-ol + NAD+ <=> cis-3-Chloroallyl aldehyde + NADH + H+ (R05234, EC 1.1.1.1). Catalysed by alcohol dehydrogenase, propanol-preferring: JZM60_02700; alcohol dehydrogenase: JZM60_00175.
  Acetylene => Ethylene. Acetylene + Reduced ferredoxin + 2 H+ + ATP + H2O <=> Ethylene + Oxidized ferredoxin + ADP + Orthophosphate (R05496, EC 1.18.6.1). Catalysed by nitrogenase molybdenum-iron protein alpha chain: nifD (JZM60_08955); nitrogenase iron protein NifH: nifH (JZM60_08950); nitrogenase molybdenum-iron protein beta chain: nifK (JZM60_08960).
